# Secondary metabolism > phenolics > flavonoid biosynthesis > anthocyanidins > anthocyanidin reductase

Organism: Pisum sativum
Source: MapMan bin assignment (PLAZA 5.0)

Genes assigned to this bin (1):
- Psat7g105640

Identifier: 9.2.2.10.3
Parent bin: Secondary metabolism > phenolics > flavonoid biosynthesis > anthocyanidins
